Glycolysis / Gluconeogenesis in Mycoplasma wenyonii str Massachusetts
Subsystem of EMBL GEMs Mycoplasma wenyonii str Massachusetts, a genome-scale metabolic model of Mycoplasma wenyonii str Massachusetts. It holds 11 reactions and 10 genes.
The model file names no subsystems; reactions are grouped by the subsystem or pathway that their identifiers have in BiGG, VMH, KEGG or MetaCyc, so a group may be only a fragment of its pathway.

reaction | equation | compartment | EC | gene rule | PMID
Enolase | D-Glycerate 2-phosphate ⇌ H2O + Phosphoenolpyruvate | cytosol | 4.2.1.11 | WP_014849749.1 | -
Pyruvate kinase | ADP + H+ + Phosphoenolpyruvate → ATP + Pyruvate | cytosol | 2.7.1.40 | WP_014849751.1 | -
L-lactate dehydrogenase | L-Lactate + NAD+ ⇌ H+ + NADH + Pyruvate | cytosol | 1.1.1.27 | WP_014849765.1 | -
Glucose 6 phosphate isomerase | Beta D glucose 6 phosphate ⇌ D-Fructose 6-phosphate | cytosol | 5.3.1.9 | - | -
Phosphofructokinase | ATP + D-Fructose 6-phosphate → ADP + D-Fructose 1,6-bisphosphate + H+ | cytosol | 2.7.1.11 | WP_014849750.1 | -
Fructose-bisphosphate aldolase | D-Fructose 1,6-bisphosphate ⇌ Dihydroxyacetone phosphate + Glyceraldehyde 3-phosphate | cytosol | 4.1.2.13 | WP_014849921.1 | -
Triose-phosphate isomerase | Dihydroxyacetone phosphate ⇌ Glyceraldehyde 3-phosphate | cytosol | 5.3.1.1 | WP_014849701.1 or WP_014850125.1 | -
Glyceraldehyde-3-phosphate dehydrogenase | Glyceraldehyde 3-phosphate + NAD+ + Phosphate ⇌ 3-Phospho-D-glyceroyl phosphate + H+ + NADH | cytosol | 1.2.1.59 | WP_014850126.1 | -
Phosphoglycerate kinase | 3-Phospho-D-glycerate + ATP ⇌ 3-Phospho-D-glyceroyl phosphate + ADP | cytosol | 2.7.2.3 | WP_014850125.1 | -
Glucose-6-phosphate isomerase | D-Glucose 6-phosphate ⇌ D-Fructose 6-phosphate | cytosol | 5.3.1.9 | WP_014849532.1 | -
Phosphoglycerate mutase | D-Glycerate 2-phosphate ⇌ 3-Phospho-D-glycerate | cytosol | 5.4.2.12 | WP_014849702.1 | -

Genes: WP_014849749.1, WP_014849921.1, WP_014850126.1, WP_014849765.1, WP_014849750.1, WP_014849532.1, WP_014850125.1, WP_014849702.1, WP_014849751.1, WP_014849701.1